L-cysteine biosynthesis in Latimeria chalumnae

Class: Amino-acid biosynthesis. Proteins placed by automatic annotation (unreviewed entries).

Sub-pathway: L-cysteine from L-homocysteine and L-serine
Step 1 of 2: cystathionine beta-synthase (EC 4.2.1.22). Genes: LOC102364567 (H3ADZ0)
  L-homocysteine + L-serine = L,L-cystathionine + H2O [RHEA:10112]
Step 2 of 2: cystathionine gamma-lyase (EC 4.4.1.1); homocysteine desulfhydrase (EC 4.4.1.2). Genes: CTH (H2ZZ12)
  L,L-cystathionine + H2O = 2-oxobutanoate + L-cysteine + NH4(+) [RHEA:14005]
  L-homocysteine + H2O = 2-oxobutanoate + hydrogen sulfide + NH4(+) + H(+) [RHEA:14501]
  L-homoserine = 2-oxobutanoate + NH4(+) [RHEA:24923]
  L-cysteine + H2O = hydrogen sulfide + pyruvate + NH4(+) + H(+) [RHEA:24931]
  L-selenocystathionine + H2O = L-selenocysteine + 2-oxobutanoate + NH4(+) [RHEA:31151]
Step 2 of 2: cystathionine gamma-lyase (EC 4.4.1.1); homocysteine desulfhydrase (EC 4.4.1.2). Genes: ENSLACG00000000234.1 (H2ZS89)
  L,L-cystathionine + H2O = 2-oxobutanoate + L-cysteine + NH4(+) [RHEA:14005]
  L-homocysteine + H2O = 2-oxobutanoate + hydrogen sulfide + NH4(+) + H(+) [RHEA:14501]
  L-cysteine + H2O = hydrogen sulfide + pyruvate + NH4(+) + H(+) [RHEA:24931]
  L-homoserine = 2-oxobutanoate + NH4(+) [RHEA:24923]
  L-selenocystathionine + H2O = L-selenocysteine + 2-oxobutanoate + NH4(+) [RHEA:31151]
